AGORA2 Vibrio sinaloensis DSM 21326: NAD metabolism
Organism: Vibrio sinaloensis DSM 21326
16 reactions and 20 genes.

1. L-aspartate oxidase (ASPO1), EC 1.4.3.16
   L-aspartate + H2O + O2 => Hydrogen peroxide + Ammonium + Oxaloacetate  (cytosol)
   Genes: RH45_RS02595
   MetaNetX MNXR81763

2. L-aspartate oxidase (ASPO5), EC 1.4.3.16
   L-aspartate + Fumarate => H+ + Iminoaspartate + Succinate  (cytosol)

3. quinolinate synthase (QULNS), EC 4.1.99.-
   Dihydroxyacetone phosphate + Iminoaspartate => 2 H2O + phosphate + quinolinate(2-)  (cytosol)
   Genes: RH45_RS05505
   MetaNetX MNXR84092

4. Nicotinate-Nucleotide Diphosphorylase (Carboxylating) (NNDPR), EC 2.4.2.19
   2 H+ + 5-Phospho-alpha-D-ribose 1-diphosphate + quinolinate(2-) => CO2 + Nicotinate D-ribonucleotide + Diphosphate  (cytosol)
   Genes: RH45_RS01960
   Rhea 12736; KEGG R03348; MetaNetX MNXR101980

5. Nicotinate-Nucleotide Adenylyltransferase (NNATr), EC 2.7.7.1, 2.7.7.18
   ATP + H+ + Nicotinate D-ribonucleotide => Deamino-NAD+ + Diphosphate  (cytosol)
   Genes: RH45_RS06260
   Rhea 22863; KEGG R03005; MetaNetX MNXR101978

6. NAD synthase (nh3) (NADS1), EC 6.3.1.5, 6.3.5.1
   ATP + Deamino-NAD+ + Ammonium => AMP + H+ + NAD+ + Diphosphate  (cytosol)
   Genes: RH45_RS06265
   Rhea 21191; KEGG R00189; MetaNetX MNXR101897

7. Nicotinate-nucleotide dimethylbenzimidazole phosphoribosyltransferase (NNDMBRT), EC 2.4.2.21
   5,6-Dimethylbenzimidazole + Nicotinate D-ribonucleotide => N1-(5-Phospho-alpha-D-ribosyl)-5,6-dimethylbenzimidazole + H+ + Nicotinate  (cytosol)
   Genes: RH45_RS09235
   MetaNetX MNXR3837

8. NAPRTase (NAPRT), EC 2.4.2.11
   H+ + Nicotinate + 5-Phospho-alpha-D-ribose 1-diphosphate => Nicotinate D-ribonucleotide + Diphosphate  (cytosol)
   Genes: RH45_RS09690
   MetaNetX MNXR101910

9. Nicotinate D-Ribonucleotide Phosphohydrolase (NT5C), EC 3.1.3.-, 3.1.3.5
   H2O + Nicotinate D-ribonucleotide => Nicotinate D-ribonucleoside + phosphate  (cytosol)
   Genes: RH45_RS05200 or RH45_RS08310 or RH45_RS05680 or RH45_RS06565
   Rhea 30938; KEGG R03346; MetaNetX MNXR102027

10. nucleotide phosphatase (NP1_r), EC 2.4.2.1
   H+ + Nicotinate + alpha-D-Ribose 1-phosphate <=> Nicotinate D-ribonucleoside + phosphate  (cytosol)
   Genes: RH45_RS00715 or RH45_RS11750 or RH45_RS05025
   MetaNetX MNXR3856

11. L-aspartate oxidase (ASPO6), EC 1.4.3.16
   L-aspartate + O2 => Hydrogen peroxide + H+ + Iminoaspartate  (cytosol)
   Genes: RH45_RS02595
   MetaNetX MNXR81767

12. NAD Kinase (NADK), EC 2.7.1.23
   ATP + NAD+ => ADP + H+ + NADP+  (cytosol)
   Genes: RH45_RS20650
   Rhea 18632; KEGG R00104; MetaNetX MNXR101882

13. NAD kinase (dTTP) (NADK2), EC 2.7.1.23
   dTTP + NAD+ => dTDP + H+ + NADP+  (cytosol)
   Genes: RH45_RS20650
   MetaNetX MNXR94325

14. Purine-Nucleoside Phosphorylase (PNP), EC 2.4.2.-, 2.4.2.1
   phosphate + N-Ribosylnicotinamide <=> H+ + Nicotinamide + alpha-D-Ribose 1-phosphate  (cytosol)
   Genes: (RH45_RS11750 or RH45_RS00715 or RH45_RS05025) or RH45_RS05575
   KEGG R02294; MetaNetX MNXR103048

15. nicotinamidase (NNAM), EC 3.5.1.19
   H2O + Nicotinamide => Nicotinate + Ammonium  (cytosol)
   Genes: RH45_RS09680
   MetaNetX MNXR83458

16. NAD(P) transhydrogenase (B-specific) (THD1), EC 1.6.1.1
   NAD+ + NADPH <=> NADH + NADP+  (cytosol)
   Genes: RH45_RS12500 or RH45_RS08455 or RH45_RS08450
   MetaNetX MNXR3771

Genes: RH45_RS02595, RH45_RS20650, RH45_RS06265, RH45_RS09690, RH45_RS09680, RH45_RS06260, RH45_RS09235, RH45_RS01960, RH45_RS00715, RH45_RS11750, RH45_RS05025, RH45_RS05200, RH45_RS08310, RH45_RS05680, RH45_RS06565, RH45_RS05575, RH45_RS05505, RH45_RS12500, RH45_RS08455, RH45_RS08450